Cellular senescence - Arvicola amphibius (Eurasian water vole)
KEGG pathway aamp04218
Organism: Arvicola amphibius (Eurasian water vole) (Eukaryotes > Animals > Mammals > Rodents)
Derived from the reference map by orthology, which does not show that the pathway is active here.
Class: Cellular Processes > Cell growth and death

Cellular senescence is a state of irreversible cellular arrest and can be triggered by a number of factors, such as telomere shortening, oncogene activation, irradiation, DNA damage and oxidative stress. It is characterized by enlarged flattened morphology, senescence-associated beta-galactosidase (SA-b-gal) activity, secretion of inflammatory cytokines, growth factors and matrix metalloproteinases, as part of the senescence-associated secretory phenotype (SASP). Cellular senescence is functionally associated with many biological processes including aging, tumor suppression, placental biology, embryonic development, and wound healing.

Interactions and regulation (reference wiring, genes placed by orthology):
Tgfb1/Tgfb2/Tgfb3 activates Tgfbr1/Tgfbr2.
Tgfbr1/Tgfbr2 activates Smad2/Smad3.
Smad2/Smad3 induces expression of 119817430 [CDKN2B].
119817430 [CDKN2B] inhibits the complex of Cdk4/Cdk6 + Ccnd1/Ccnd2/Ccnd3.
The complex of Cdk4/Cdk6 + Ccnd1/Ccnd2/Ccnd3 inhibits Rb1/Rbl1/Rbl2 by phosphorylation.
Rb1/Rbl1/Rbl2 inhibits E2f1 group (E2f1, E2f2, E2f3, E2f4, E2f5).
E2f1 group induces expression of Mybl2 and Foxm1.
Mybl2 binds Lin9 group (Lin9, Lin37, Lin52, Lin54, Rbbp4, 119819492 [RBBP4]).
Foxm1 binds Lin9 group.
Cdk4/Cdk6 binds Ccnd1/Ccnd2/Ccnd3.
Pik3cb group (Pik3cb, Pik3cd, Pik3ca, Pik3r1, Pik3r2, 119817743 [PIK3R1_2_3]) indirectly inhibits Foxo1/Foxo3.
Foxo1/Foxo3 binds Smad2/Smad3.
119822313 [MHC1] group (119822313 [MHC1], 119822317 [MHC1], 119822318 [MHC1], 119822319 [MHC1], 119822320 [MHC1], 119822321 [MHC1], 119822485 [MHC1], 119822487 [MHC1], 119822489 [MHC1], 119822615 [MHC1], 119822617 [MHC1], 119823305 [MHC1], 119823809 [MHC1], 119823810 [MHC1], 119823811 [MHC1], 119823812 [MHC1]) indirectly induces expression of Cdkn1a.
Cdkn1a inhibits the complex of Cdk2 + Ccne1/Ccne2/119804174 [CCNE].
The complex of Cdk2 + Ccne1/Ccne2/119804174 [CCNE] inhibits Rb1/Rbl1/Rbl2 by phosphorylation.
Sirt1 inhibits Foxo3.
Foxo3 induces expression of Cdkn1a.
Cdkn1a inhibits the complex of Cdk2 + Ccna2/Ccna1/119823710 [CCNA], the complex of Cdk2 + Ccne1/Ccne2/119804174 [CCNE] and the complex of Cdk4/Cdk6 + Ccnd1/Ccnd2/Ccnd3.
The complex of Cdk4/Cdk6 + Ccnd1/Ccnd2/Ccnd3 inhibits Rb1/Rbl1/Rbl2 by phosphorylation.
The complex of Cdk2 + Ccne1/Ccne2/119804174 [CCNE] inhibits Rb1/Rbl1/Rbl2 by phosphorylation.
The complex of Cdk2 + Ccna2/Ccna1/119823710 [CCNA] activates Mybl2 by phosphorylation.
Pten inhibits Phosphatidylinositol-3,4,5-trisphosphate.
Phosphatidylinositol-3,4,5-trisphosphate activates Akt1/Akt2/Akt3.
Akt1/Akt2/Akt3 inhibits Foxo3 and Tsc1/Tsc2 by phosphorylation.
Tsc1/Tsc2 inhibits Rheb.
Rheb activates Mtor.
Mtor indirectly activates Tp53/119818608 [TP53].
Tp53/119818608 [TP53] induces expression of Cdkn1a.
The complex of Smad2/Smad3 + Foxo1/Foxo3 induces expression of Cdkn1a.
Cdk2 binds Ccne1/Ccne2/119804174 [CCNE].
Kras group (Kras, Nras, Rras, Rras2, Mras, Hras, 119804230 [KRAS]) activates Pik3cb group, Rassf5, Raf1/119805902 [RAF1] and 119817628 [CDKN2A].
Kras group activates Hydroxyl radical/Hydrogen peroxide.
Pik3cb group activates Phosphatidylinositol-3,4,5-trisphosphate.
Rassf5 activates Hipk1 group (Hipk1, Hipk2, Hipk3, Hipk4) and Ppp1ca group (Ppp1ca, Ppp1cb, Ppp1cc, 119804974 [PPP1C]).
Hipk1 group activates Tp53/119818608 [TP53] by phosphorylation.
Ppp1ca group activates Rb1/Rbl1/Rbl2 by dephosphorylation.
Raf1/119805902 [RAF1] activates Map2k1/Map2k2 by phosphorylation.
Map2k1/Map2k2 activates Mapk3/Mapk1 by phosphorylation.
Mapk3/Mapk1 activates Ets1 and Mapk11 group (Mapk11, Mapk12, Mapk13, Mapk14) by phosphorylation.
Ets1 induces expression of 119817628 [CDKN2A].
119817628 [CDKN2A] inhibits the complex of Cdk4/Cdk6 + Ccnd1/Ccnd2/Ccnd3.
Mapk11 group activates Tp53/119818608 [TP53] and 119817628 [CDKN2A] by phosphorylation.
Tp53/119818608 [TP53] activates Gadd45a/Gadd45g/Gadd45b.
Gadd45a/Gadd45g/Gadd45b inhibits the complex of Cdk1 + Ccnb1 group (Ccnb1, Ccnb2, Ccnb3, 119805267 [CCNB1]).
119817628 [CDKN2A] inhibits Mdm2.
Mdm2 inhibits Tp53/119818608 [TP53].
Hydroxyl radical/Hydrogen peroxide activates Map2k3/Map2k6.
Map2k3/Map2k6 activates Mapk11 group by phosphorylation.
Myc activates 119817628 [CDKN2A].
The complex of Rassf5 + Fbxw11/Btrc inhibits Mdm2.
The complex of Mre11 + Rad50 + Nbn binds Rad50.
The complex of Mre11 + Rad50 + Nbn activates Atm by phosphorylation.
Atm inhibits Sqstm1.
Atm activates Chek2 by phosphorylation.
Chek2 activates Tp53/119818608 [TP53] by phosphorylation.
Sqstm1 inhibits Gata4.
Gata4 induces expression of Traf3ip2 and Il1a.
Il1a indirectly activates Nfkb1/Rela.
Traf3ip2 indirectly activates Nfkb1/Rela.
The complex of Rad9a/Rad9b + Rad1 + Hus1 binds Rad1.
The complex of Rad9a/Rad9b + Rad1 + Hus1 activates Atr by phosphorylation.
Atr activates Chek1 by phosphorylation.
Atr inhibits Sqstm1.
Chek1 activates Tp53/119818608 [TP53] by phosphorylation.
Chek1 inhibits Cdc25a by phosphorylation.
Cdc25a activates the complex of Cdk1 + Ccnb1 group, the complex of Cdk2 + Ccne1/Ccne2/119804174 [CCNE] and the complex of Cdk4/Cdk6 + Ccnd1/Ccnd2/Ccnd3.
The complex of Cdk2 + Ccne1/Ccne2/119804174 [CCNE] inhibits Rb1/Rbl1/Rbl2 by phosphorylation.
The complex of Cdk4/Cdk6 + Ccnd1/Ccnd2/Ccnd3 inhibits Rb1/Rbl1/Rbl2 by phosphorylation.
Sirt1 inhibits Tp53/119818608 [TP53].
Cdk2 binds Ccna2/Ccna1/119823710 [CCNA].
Cdk1 binds Ccnb1 group.
Sirolimus inhibits Mtor.
Mtor inhibits Eif4ebp1 by phosphorylation.
Mapkapk2/119825282 [MAPKAPK2] inhibits Zfp36l2 group (Zfp36l2, Zfp36l1, 119825571 [ZFP36L], 121677034 [ZFP36L]) by phosphorylation.
Calcium cation activates Calm2 group (Calm2, Calml4, Calml3, Calm1, Calm3, 119809106 [CALM], 119815477 [CALM], 119817552 [CALM]) and Capn1/Capn2.
Capn1/Capn2 activates Il1a.
Calm2 group activates Ppp3cb group (Ppp3cb, Ppp3cc, Ppp3ca, Ppp3r1, Ppp3r2).
Ppp3cb group activates Nfatc1 group (Nfatc1, Nfatc2, Nfatc3, Nfatc4) by dephosphorylation.
Slc25a5 group (Slc25a5, Slc25a4, Slc25a31, 119800309 [SLC25A4S], 119804458 [SLC25A4S], 119807859 [SLC25A4S], 119812681 [SLC25A4S], 119815168 [SLC25A4S], 119817121 [SLC25A4S], 119819282 [SLC25A4S]) binds the complex of Slc25a5 group + Vdac1/Vdac2/Vdac3 + Ppid.

Genes:
Capn2 (119799550): calpain-2 catalytic subunit [K03853; EC 3.4.22.53]
Ppp3cb (119800012): serine/threonine-protein phosphatase 2B catalytic subunit beta isoform isoform X1 [K04348; EC 3.1.3.16]
Gata4 (119800020): transcription factor GATA-4 isoform X1 [K09183]
Rb1 (119800094): retinoblastoma-associated protein [K06618]
Ppp3cc (119800123): serine/threonine-protein phosphatase 2B catalytic subunit gamma isoform isoform X1 [K04348; EC 3.1.3.16]
Vdac2 (119800149): voltage-dependent anion-selective channel protein 2 [K15040]
Hras (119800249): GTPase HRas isoform X1 [K02833]
119800309: solute carrier family 25 (mitochondrial adenine nucleotide translocator), member 4/5/6/31 [K05863]
Nfatc4 (119800411): nuclear factor of activated T-cells, cytoplasmic 4 isoform X1 [K17334]
Rras2 (119800706): ras-related protein R-Ras2 [K07830]
Hipk1 (119800714): homeodomain-interacting protein kinase 1 isoform X1 [K08826; EC 2.7.11.1]
Ppp3ca (119800939): serine/threonine-protein phosphatase 2B catalytic subunit alpha isoform [K04348; EC 3.1.3.16]
Nfkb1 (119801102): nuclear factor NF-kappa-B p105 subunit isoform X1 [K02580]
Nras (119801497): GTPase NRas [K07828]
Nfatc3 (119801672): nuclear factor of activated T-cells, cytoplasmic 3 isoform X1 [K17333]
E2f4 (119801903): transcription factor E2F4 [K04682]
Rad9a (119801976): cell cycle checkpoint control protein RAD9A [K10994; EC 3.1.11.2]
Ppp1ca (119801984): serine/threonine-protein phosphatase PP1-alpha catalytic subunit [K06269; EC 3.1.3.16]
Rbl2 (119802072): retinoblastoma-like protein 2 isoform X1 [K16332]
Rras (119802651): ras-related protein R-Ras [K07829]
Igfbp3 (119803267): insulin-like growth factor-binding protein 3 [K10138]
Cdk4 (119803317): cyclin-dependent kinase 4 [K02089; EC 2.7.11.22]
Cdk2 (119803337): cyclin-dependent kinase 2 isoform X1 [K02206; EC 2.7.11.22]
Rela (119803437): transcription factor p65 isoform X1 [K04735]
Mdm2 (119803501): E3 ubiquitin-protein ligase Mdm2 [K06643; EC 2.3.2.27]
119804174: G1\/S-specific cyclin-E2-like [K06626]
119804230: GTPase KRas [K07827]
119804458: solute carrier family 25 (mitochondrial adenine nucleotide translocator), member 4/5/6/31 [K05863]
Slc25a5 (119804649): ADP/ATP translocase 2 [K05863]
119804974: serine/threonine-protein phosphatase PP1-gamma catalytic subunit-like [K06269; EC 3.1.3.16]
Ccnb3 (119804979): G2/mitotic-specific cyclin-B3 [K21771]
119805267: G2\/mitotic-specific cyclin-B1-like [K05868]
119805902: RAF proto-oncogene serine/threonine-protein kinase [K04366; EC 2.7.11.1]
Pten (119806133): LOW QUALITY PROTEIN: phosphatidylinositol 3,4,5-trisphosphate 3-phosphatase and dual-specificity protein phosphatase PTEN [K01110; EC 3.1.3.16, 3.1.3.48, 3.1.3.67]
Itpr2 (119806213): LOW QUALITY PROTEIN: inositol 1,4,5-trisphosphate receptor type 2 [K04959]
Hipk2 (119806228): LOW QUALITY PROTEIN: homeodomain-interacting protein kinase 2 [K08826; EC 2.7.11.1]
Kras (119806318): GTPase KRas isoform X1 [K07827]
Itpr1 (119806390): inositol 1,4,5-trisphosphate receptor type 1 isoform X1 [K04958]
Zfp36l2 (119806843): mRNA decay activator protein ZFP36L2 [K18753]
Gadd45a (119807493): growth arrest and DNA damage-inducible protein GADD45 alpha [K04402]
Ppp1cb (119807529): serine/threonine-protein phosphatase PP1-beta catalytic subunit [K06269; EC 3.1.3.16]
119807859: solute carrier family 25 (mitochondrial adenine nucleotide translocator), member 4/5/6/31 [K05863]
Foxm1 (119807870): forkhead box protein M1 isoform X1 [K09406]
Cdk6 (119807882): cyclin-dependent kinase 6 [K02091; EC 2.7.11.22]
Rheb (119807890): GTP-binding protein Rheb [K07208]
Raf1 (119808272): RAF proto-oncogene serine/threonine-protein kinase isoform X1 [K04366; EC 2.7.11.1]
Ccnd2 (119808297): G1/S-specific cyclin-D2 [K10151]
Calm2 (119808332): calmodulin-2 [K02183]
Il6 (119808459): interleukin-6 [K05405]
Calml4 (119808754): calmodulin-like protein 4 [K02183]
Pik3r1 (119808979): phosphatidylinositol 3-kinase regulatory subunit alpha isoform X1 [K02649]
Ets1 (119809022): protein C-ets-1 isoform X1 [K02678]
Atm (119809052): serine-protein kinase ATM isoform X1 [K04728; EC 2.7.11.1]
119809106: calmodulin-1 [K02183]
Atr (119809137): serine/threonine-protein kinase ATR isoform X1 [K06640; EC 2.7.11.1]
Rad1 (119809636): cell cycle checkpoint protein RAD1 [K02830; EC 3.1.11.2]
Chek1 (119809693): serine/threonine-protein kinase Chk1 isoform X1 [K02216; EC 2.7.11.1]
Ccnb2 (119809842): G2/mitotic-specific cyclin-B2 [K21770]
Smad3 (119809845): mothers against decapentaplegic homolog 3 [K23605]
Map2k1 (119809903): dual specificity mitogen-activated protein kinase kinase 1 [K04368; EC 2.7.12.2]
Mre11 (119810328): double-strand break repair protein MRE11 isoform X1 [K10865]
Tgfbr2 (119810460): TGF-beta receptor type-2 isoform X1 [K04388; EC 2.7.11.30]
Ccnb1 (119810462): G2/mitotic-specific cyclin-B1 [K05868]
Pik3cb (119810503): phosphatidylinositol 4,5-bisphosphate 3-kinase catalytic subunit beta isoform isoform X1 [K00922; EC 2.7.1.153]
Cdc25a (119810533): M-phase inducer phosphatase 1 isoform X1 [K06645; EC 3.1.3.48]
Mras (119810543): ras-related protein M-Ras [K07831]
Tsc2 (119811857): tuberin isoform X1 [K07207]
Fbxw11 (119811932): F-box/WD repeat-containing protein 11 isoform X1 [K03362]
Map2k6 (119812035): dual specificity mitogen-activated protein kinase kinase 6 isoform X1 [K04433; EC 2.7.12.2]
Pik3r2 (119812102): phosphatidylinositol 3-kinase regulatory subunit beta [K02649]
Slc25a4 (119812148): ADP/ATP translocase 1 [K05863]
Rad50 (119812363): DNA repair protein RAD50 [K10866; EC 3.6.-.-]
Sqstm1 (119812500): sequestosome-1 isoform X1 [K14381]
119812681: solute carrier family 25 (mitochondrial adenine nucleotide translocator), member 4/5/6/31 [K05863]
Vdac1 (119812709): LOW QUALITY PROTEIN: voltage-dependent anion-selective channel protein 1 [K05862]
Vdac3 (119812859): voltage-dependent anion-selective channel protein 3 [K15041]
Map2k3 (119813155): dual specificity mitogen-activated protein kinase kinase 3 [K04432; EC 2.7.12.2]
Mapk3 (119813356): mitogen-activated protein kinase 3 [K04371; EC 2.7.11.24]
Tp53 (119813419): cellular tumor antigen p53 [K04451]
Eif4ebp1 (119813700): eukaryotic translation initiation factor 4E-binding protein 1 [K07205]
Il1a (119813991): interleukin-1 alpha [K04383]
Hipk3 (119814399): homeodomain-interacting protein kinase 3 isoform X1 [K08826; EC 2.7.11.1]
Rbl1 (119814594): retinoblastoma-like protein 1 [K04681]
Smad2 (119814613): mothers against decapentaplegic homolog 2 [K04500]
Nfatc1 (119814795): nuclear factor of activated T-cells, cytoplasmic 1 isoform X1 [K04446]
E2f1 (119815142): transcription factor E2F1 [K17454]
119815168: solute carrier family 25 (mitochondrial adenine nucleotide translocator), member 4/5/6/31 [K05863]
Trpm7 (119815471): transient receptor potential cation channel subfamily M member 7 isoform X1 [K04982; EC 2.7.11.1]
119815477: calmodulin-1 [K02183]
Nfatc2 (119815528): nuclear factor of activated T-cells, cytoplasmic 2 isoform X1 [K17332]
Mybl2 (119815530): myb-related protein B isoform X1 [K21769]
Pik3cd (119816315): phosphatidylinositol 4,5-bisphosphate 3-kinase catalytic subunit delta isoform isoform X1 [K00922; EC 2.7.1.153]
Mtor (119816408): serine/threonine-protein kinase mTOR [K07203; EC 2.7.11.1]
E2f2 (119816691): transcription factor E2F2 [K09389]
Rbbp4 (119816889): histone-binding protein RBBP4 [K10752]
Gadd45g (119816942): growth arrest and DNA damage-inducible protein GADD45 gamma isoform X1 [K04402]
119817121: solute carrier family 25 (mitochondrial adenine nucleotide translocator), member 4/5/6/31 [K05863]
119817430: cyclin-dependent kinase inhibitor 2B [K04685]
Calml3 (119817551): calmodulin-like protein 3 [K02183]
119817552: calmodulin-4-like [K02183]
119817628: cyclin-dependent kinase inhibitor 2A [K06621]
E2f3 (119817711): transcription factor E2F3 isoform X1 [K06620]
119817743: phosphoinositide-3-kinase regulatory subunit alpha/beta/delta [K02649]
Calm1 (119818370): calmodulin-1 [K02183]
119818608: cellular tumor antigen p53-like [K04451]
Tsc1 (119818627): hamartin isoform X1 [K07206]
Akt1 (119818643): RAC-alpha serine/threonine-protein kinase isoform X1 [K04456; EC 2.7.11.1]
Lin52 (119818770): protein lin-52 homolog isoform X1 [K21775]
Tgfb3 (119819138): transforming growth factor beta-3 proprotein [K13377]
119819282: solute carrier family 25 (mitochondrial adenine nucleotide translocator), member 4/5/6/31 [K05863]
119819492: LOW QUALITY PROTEIN: histone-binding protein RBBP4-like [K10752]
Zfp36l1 (119819506): mRNA decay activator protein ZFP36L1 [K18753]
Akt2 (119820487): RAC-beta serine/threonine-protein kinase [K04456; EC 2.7.11.1]
Foxo3 (119820620): forkhead box protein O3 [K09408]
Traf3ip2 (119820757): LOW QUALITY PROTEIN: E3 ubiquitin ligase TRAF3IP2 [K21124]
Ccne1 (119820977): G1/S-specific cyclin-E1 [K06626]
Calm3 (119821021): calmodulin-3 [K02183]
Lin54 (119821115): protein lin-54 homolog isoform X1 [K21776]
Hipk4 (119821155): homeodomain-interacting protein kinase 4 [K08826; EC 2.7.11.1]
Lin37 (119821168): protein lin-37 homolog [K21774]
Tgfb1 (119821456): transforming growth factor beta-1 proprotein isoform X1 [K13375]
Sirt1 (119822232): NAD-dependent protein deacetylase sirtuin-1 isoform X1 [K11411; EC 2.3.1.286]
119822313: MHC class I antigen [K06751]
119822317: MHC class I antigen [K06751]
119822318: MHC class I antigen [K06751]
119822319: MHC class I antigen [K06751]
119822320: MHC class I antigen [K06751]
119822321: MHC class I antigen [K06751]
Gadd45b (119822349): growth arrest and DNA damage-inducible protein GADD45 beta [K04402]
119822485: MHC class I antigen [K06751]
119822487: MHC class I antigen [K06751]
119822489: MHC class I antigen [K06751]
119822615: MHC class I antigen [K06751]
119822617: MHC class I antigen [K06751]
Myc (119822940): myc proto-oncogene protein [K04377]
Mapk11 (119822988): mitogen-activated protein kinase 11 [K04441; EC 2.7.11.24]
Ppp3r1 (119823004): calcineurin subunit B type 1 [K06268]
Cdkn1a (119823049): cyclin-dependent kinase inhibitor 1 [K06625]
Itpr3 (119823109): inositol 1,4,5-trisphosphate receptor type 3 [K04960]
Ccnd3 (119823258): G1/S-specific cyclin-D3 isoform X1 [K10152]
Mapk12 (119823276): mitogen-activated protein kinase 12 [K04441; EC 2.7.11.24]
119823305: MHC class I antigen [K06751]
Cdk1 (119823380): cyclin-dependent kinase 1 [K02087; EC 2.7.11.22, 2.7.11.23]
119823710: LOW QUALITY PROTEIN: cyclin-A2-like [K06627]
119823809: MHC class I antigen [K06751]
119823810: MHC class I antigen [K06751]
119823811: MHC class I antigen [K06751]
119823812: MHC class I antigen [K06751]
Mapk13 (119823839): mitogen-activated protein kinase 13 isoform X1 [K04441; EC 2.7.11.24]
Mapk14 (119823840): mitogen-activated protein kinase 14 isoform X1 [K04441; EC 2.7.11.24]
Mcu (119823855): calcium uniporter protein, mitochondrial [K20858]
Hus1 (119824650): checkpoint protein HUS1 isoform X1 [K10903]
Mapk1 (119824680): mitogen-activated protein kinase 1 [K04371; EC 2.7.11.24]
Chek2 (119825027): serine/threonine-protein kinase Chk2 isoform X1 [K06641; EC 2.7.11.1]
Serpine1 (119825044): plasminogen activator inhibitor 1 [K03982]
Trpv4 (119825176): transient receptor potential cation channel subfamily V member 4 [K04973]
Rad9b (119825213): cell cycle checkpoint control protein RAD9B [K10995]
119825282: mitogen-activated protein kinase-activated protein kinase 2 [K04443; EC 2.7.11.1]
Ppp1cc (119825387): serine/threonine-protein phosphatase PP1-gamma catalytic subunit [K06269; EC 3.1.3.16]
119825571: butyrate response factor [K18753]
Ccne2 (119826163): G1/S-specific cyclin-E2 isoform X1 [K06626]
Tgfbr1 (119826264): TGF-beta receptor type-1 isoform X1 [K04674; EC 2.7.11.30]
Pik3ca (119826317): LOW QUALITY PROTEIN: phosphatidylinositol 4,5-bisphosphate 3-kinase catalytic subunit alpha isoform [K00922; EC 2.7.1.153]
E2f5 (119826327): transcription factor E2F5 [K04682]
Foxo1 (119826452): forkhead box protein O1 [K07201]
Btrc (119826523): F-box/WD repeat-containing protein 1A isoform X1 [K03362]
Ppp3r2 (119826596): calcineurin subunit B type 2 [K06268]
Slc25a31 (119826727): LOW QUALITY PROTEIN: ADP/ATP translocase 4 [K05863]
Ccna2 (119826737): cyclin-A2 [K06627]
Ccna1 (119826760): cyclin-A1 [K06627]
Ppid (119826784): peptidyl-prolyl cis-trans isomerase D isoform X1 [K05864; EC 5.2.1.8]
Nbn (119826828): nibrin isoform X1 [K10867]
Akt3 (119827246): RAC-gamma serine/threonine-protein kinase isoform X1 [K04456; EC 2.7.11.1]
Ccnd1 (119827335): G1/S-specific cyclin-D1 [K04503]
Tgfb2 (119827432): transforming growth factor beta-2 proprotein isoform X1 [K13376]
Capn1 (119827467): calpain-1 catalytic subunit [K01367; EC 3.4.22.52]
Map2k2 (119827491): dual specificity mitogen-activated protein kinase kinase 2 [K04369; EC 2.7.12.2]
Lin9 (119827558): protein lin-9 homolog isoform X1 [K21773]
Mapkapk2 (119827858): MAP kinase-activated protein kinase 2 isoform X1 [K04443; EC 2.7.11.1]
Rassf5 (119827913): ras association domain-containing protein 5 isoform X1 [K08015]
Cacna1d (119828004): voltage-dependent L-type calcium channel subunit alpha-1D isoform X1 [K04851]
121677034: butyrate response factor [K18753]

Compounds on the reference map, across all species:
Hydrogen peroxide; Calcium cation; Phosphatidylinositol-3,4,5-trisphosphate; Sirolimus; Hydroxyl radical

Related pathways:
Calcium signaling pathway; FoxO signaling pathway; Cell cycle; p53 signaling pathway; mTOR signaling pathway
